Valine, leucine and isoleucine biosynthesis - Paenibacillus tianjinensis
KEGG pathway ptj00290
Organism: Paenibacillus tianjinensis (Prokaryotes > Bacteria > Bacilli > Paenibacillus)
Genes are placed on KEGG's reference pathway by orthology. The organism may not use every step.
Class: Metabolism > Amino acid metabolism

Valine/isoleucine biosynthesis, pyruvate => valine / 2-oxobutanoate => isoleucine (module M00019, complete in this genome)
(1) Pyruvate => (S)-2-Acetolactate. (S)-2-Acetolactate + CO2 <=> 2 Pyruvate (R00226, EC 2.2.1.6). Catalysed by acetolactate synthase I/II/III large subunit: ilvB (JRJ22_05685), JRJ22_18325, JRJ22_21310; acetolactate synthase I/III small subunit: ilvN (JRJ22_05690).
(2) (S)-2-Acetolactate <=> 3-Hydroxy-3-methyl-2-oxobutanoic acid (R05071, EC 1.1.1.86). Catalysed by ketol-acid reductoisomerase: ilvC (JRJ22_05695).
(3) 3-Hydroxy-3-methyl-2-oxobutanoic acid <=> (R)-2,3-Dihydroxy-3-methylbutanoate. (R)-2,3-Dihydroxy-3-methylbutanoate + NADP+ <=> 3-Hydroxy-3-methyl-2-oxobutanoic acid + NADPH + H+ (R04440, EC 1.1.1.86). Catalysed by ketol-acid reductoisomerase: ilvC.
- Alternative to steps 2-3: (S)-2-Acetolactate => (R)-2,3-Dihydroxy-3-methylbutanoate. (R)-2,3-Dihydroxy-3-methylbutanoate + NADP+ <=> (S)-2-Acetolactate + NADPH + H+ (R04439, EC 1.1.1.86). Catalysed by ketol-acid reductoisomerase: ilvC.
(4) (R)-2,3-Dihydroxy-3-methylbutanoate => 3-Methyl-2-oxobutanoic acid. (R)-2,3-Dihydroxy-3-methylbutanoate <=> 3-Methyl-2-oxobutanoic acid + H2O (R04441, EC 4.2.1.9). Catalysed by dihydroxy-acid dehydratase: ilvD (JRJ22_07535).
(5) 3-Methyl-2-oxobutanoic acid => L-Valine. L-Valine + 2-Oxoglutarate <=> 3-Methyl-2-oxobutanoic acid + L-Glutamate (R01214, EC 2.6.1.42). Catalysed by branched-chain amino acid aminotransferase: ilvE (JRJ22_22995).
(6) New starting compound: 2-Oxobutanoate => (S)-2-Aceto-2-hydroxybutanoate. Pyruvate + 2-Oxobutanoate <=> (S)-2-Aceto-2-hydroxybutanoate + CO2 (R08648, EC 2.2.1.6). Catalysed by acetolactate synthase I/II/III large subunit: ilvB, JRJ22_18325, JRJ22_21310; acetolactate synthase I/III small subunit: ilvN.
(7) (S)-2-Aceto-2-hydroxybutanoate <=> (R)-3-Hydroxy-3-methyl-2-oxopentanoate (R05069, EC 1.1.1.86). Catalysed by ketol-acid reductoisomerase: ilvC.
(8) (R)-3-Hydroxy-3-methyl-2-oxopentanoate <=> (R)-2,3-Dihydroxy-3-methylpentanoate. (R)-2,3-Dihydroxy-3-methylpentanoate + NADP+ <=> (R)-3-Hydroxy-3-methyl-2-oxopentanoate + NADPH + H+ (R05068, EC 1.1.1.86). Catalysed by ketol-acid reductoisomerase: ilvC.
(9) (R)-2,3-Dihydroxy-3-methylpentanoate => (S)-3-Methyl-2-oxopentanoic acid. (R)-2,3-Dihydroxy-3-methylpentanoate <=> (S)-3-Methyl-2-oxopentanoic acid + H2O (R05070, EC 4.2.1.9). Catalysed by dihydroxy-acid dehydratase: ilvD.
(10) (S)-3-Methyl-2-oxopentanoic acid => L-Isoleucine. L-Isoleucine + 2-Oxoglutarate <=> (S)-3-Methyl-2-oxopentanoic acid + L-Glutamate (R02199, EC 2.6.1.42). Catalysed by branched-chain amino acid aminotransferase: ilvE.

Leucine biosynthesis, 2-oxoisovalerate => 2-oxoisocaproate (module M00432, complete in this genome)
(1) 3-Methyl-2-oxobutanoic acid + Acetyl-CoA => alpha-Isopropylmalate. alpha-Isopropylmalate + CoA <=> Acetyl-CoA + 3-Methyl-2-oxobutanoic acid + H2O (R01213, EC 2.3.3.13). Catalysed by 2-isopropylmalate synthase: JRJ22_04310, JRJ22_05700, JRJ22_09780.
(2) alpha-Isopropylmalate <=> (2R,3S)-3-Isopropylmalate. alpha-Isopropylmalate <=> 2-Isopropylmaleate + H2O (R03968, EC 4.2.1.33). Catalysed by 3-isopropylmalate/(R)-2-methylmalate dehydratase large subunit: leuC (JRJ22_17870); 3-isopropylmalate/(R)-2-methylmalate dehydratase small subunit: leuD (JRJ22_17865). Then: (2R,3S)-3-Isopropylmalate <=> 2-Isopropylmaleate + H2O (R04001, EC 4.2.1.33). Catalysed by 3-isopropylmalate/(R)-2-methylmalate dehydratase large subunit: leuC; 3-isopropylmalate/(R)-2-methylmalate dehydratase small subunit: leuD.
(3) (2R,3S)-3-Isopropylmalate => 4-Methyl-2-oxopentanoate. (2R,3S)-3-Isopropylmalate + NAD+ <=> (2S)-2-Isopropyl-3-oxosuccinate + NADH + H+ (R04426, EC 1.1.1.85). Catalysed by 3-isopropylmalate dehydrogenase: leuB (JRJ22_05730). Then: 4-Methyl-2-oxopentanoate + CO2 <=> (2S)-2-Isopropyl-3-oxosuccinate (R01652). Non-enzymatic.

Isoleucine biosynthesis, pyruvate => 2-oxobutanoate (module M00535, partly present)
(1) Pyruvate => (R)-2-Methylmalate. Reaction R07399. No gene is listed for this step.
(2) (R)-2-Methylmalate => 2-Methylmaleate. (R)-2-Methylmalate <=> 2-Methylmaleate + H2O (R03896, EC 4.2.1.35). Catalysed by 3-isopropylmalate/(R)-2-methylmalate dehydratase large subunit: leuC; 3-isopropylmalate/(R)-2-methylmalate dehydratase small subunit: leuD.
(3) 2-Methylmaleate => D-erythro-3-Methylmalate. 2-Methylmaleate + H2O <=> D-erythro-3-Methylmalate (R03898, EC 4.2.1.35). Catalysed by 3-isopropylmalate/(R)-2-methylmalate dehydratase large subunit: leuC; 3-isopropylmalate/(R)-2-methylmalate dehydratase small subunit: leuD.
(4) D-erythro-3-Methylmalate => 2-Oxobutanoate. 2-Oxobutanoate + CO2 + NADH + H+ <=> D-erythro-3-Methylmalate + NAD+ (R00994, EC 1.1.1.85). Catalysed by 3-isopropylmalate dehydrogenase: leuB.

Further reactions
- L-Threonine => 2-Oxobutanoate. L-Threonine <=> 2-Oxobutanoate + Ammonia (R00996, EC 4.3.1.19). Catalysed by threonine dehydratase: ilvA (JRJ22_02650).
- 3-Methyl-2-oxobutanoic acid => L-Valine. L-Valine + H2O + NAD+ <=> 3-Methyl-2-oxobutanoic acid + Ammonia + NADH + H+ (R01434, EC 1.4.1.9). Catalysed by leucine dehydrogenase: JRJ22_03930.
- (S)-3-Methyl-2-oxopentanoic acid => L-Isoleucine. L-Isoleucine + NAD+ + H2O <=> (S)-3-Methyl-2-oxopentanoic acid + Ammonia + NADH + H+ (R02196, EC 1.4.1.9). Catalysed by leucine dehydrogenase: JRJ22_03930.
- L-Leucine <=> 4-Methyl-2-oxopentanoate. L-Leucine + H2O + NAD+ <=> 4-Methyl-2-oxopentanoate + Ammonia + NADH + H+ (R01088, EC 1.4.1.9). Catalysed by leucine dehydrogenase: JRJ22_03930.
- L-Leucine <=> 4-Methyl-2-oxopentanoate. L-Leucine + 2-Oxoglutarate <=> 4-Methyl-2-oxopentanoate + L-Glutamate (R01090, EC 2.6.1.42). Catalysed by branched-chain amino acid aminotransferase: ilvE.

Modules complete in this genome
- Valine/isoleucine biosynthesis, pyruvate => valine / 2-oxobutanoate => isoleucine (M00019)
- Isoleucine biosynthesis, threonine => 2-oxobutanoate => isoleucine (M00570)
- Leucine biosynthesis, 2-oxoisovalerate => 2-oxoisocaproate (M00432)
